MapMan bin: Solute transport > carrier-mediated transport > CPA superfamily > CPA-1 family > proton:cation antiporter (NHX)
Species: Medicago truncatula
Database: MapMan bin assignment (PLAZA 5.0)
Identifier: 24.2.8.1.1
Parent bin: Solute transport > carrier-mediated transport > CPA superfamily > CPA-1 family

Genes assigned to this bin (7):
Medtr7g114250 Medtr1g082440 Medtr4g118770 Medtr2g028230 Medtr3g055600 Medtr1g082450 Medtr1g081900
